Target: Vps54
Organism: Mus musculus (translated from human by orthology)
Identifier: Q5SPW0
Protein name: Vacuolar protein sorting-associated protein 54

Regulation collected from pathway and interaction resources:
Ar (Androgen receptor) regulates transcription of Vps54 [HTRIdb; PMID 20610535]
Foxp3 (Forkhead box protein P3) regulates transcription of Vps54 [HTRIdb; PMID 20554955]
Binding partners, no direction known: Vps53 [HINT, IntAct; PMID 20685960, 25799061, 33961781]